Aromatic amino acid biosynthesis in Natranaerobius thermophilus JWNM-WN-LF

Genome GCF_000020005.1 (Clostridia); 10 of 23 orthologous groups present.

- AroGA, 3-deoxy-D-arabino-heptulosonate 7-phosphate (DAHP) synthase (COG2876; EC 2.5.1.54): NTHER_RS10440 (WP_012448474.1, 360 aa)
- AroB, 3-dehydroquinate synthetase (COG0337; EC 4.2.3.4): NTHER_RS06495 (WP_012447739.1, 368 aa)
- AroQ, 3-dehydroquinate dehydratase (COG0757; EC 4.2.1.10): NTHER_RS08685 (WP_012448160.1, 144 aa)
- AroE, Shikimate 5-dehydrogenase (COG0169; EC 1.1.1.25): NTHER_RS08750 (WP_041367036.1, 295 aa)
- AroK, Shikimate kinase (COG0703; EC 2.7.1.71): NTHER_RS08695 (WP_012448162.1, 189 aa)
- AroA, 5-enolpyruvylshikimate-3-phosphate synthase (COG0128; EC 2.5.1.19): NTHER_RS10450 (WP_012448476.1, 484 aa)
- AroC, Chorismate synthase (COG0082; EC 4.2.3.5): NTHER_RS06490 (WP_012447738.1, 408 aa)
- AroH, Chorismate mutase AroH (COG4401; EC 5.4.99.5): NTHER_RS08290 (WP_012448083.1, 124 aa)
- TyrA, Prephenate dehydrogenase (COG0287; EC 1.3.1.12): NTHER_RS10445 (WP_012448475.1, 301 aa)
- TrpB, Tryptophan synthase beta chain (COG0133; EC 4.2.1.20): NTHER_RS03735 (WP_274377060.1, 393 aa)
Not found in this genome: AroG1 (COG0722), AroG2 (COG3200), AroD (COG0710), AroK2 (COG1685), PheA (COG1605), PheA2 (COG0077), TrpE (COG0147), PabA (COG0512), TrpD (COG0547), TrpF (COG0135), TrpC (COG0134), TrpA (COG0159), TrpB2 (COG1350)
